Organism: Homo sapiens
Evidence: text mining, prediction, high-throughput screens or automatic expansion of pathway diagrams; not curated as such by hand

Text-mined or predicted regulation:
- TP53 (Cellular tumor antigen p53) induces transcription of [this gene product] [ExTRI, GEREDB; PMID 20372800]
- Transcription factors without a cited paper, each regulates transcription of [this gene product]: CEBPA, CTCF, EGR1, ETS1, FOS, HNF4A, SOX2, STAT1 [PAZAR, DoRothEA confidence D]; CLOCK, E2F6, HSF1, MBD3, MNT, MYCN, NR2F1, NR5A2, PAX8, REST, TWIST1, USF1, ZNF143, ZNF644 [ReMap, DoRothEA confidence D]; ESR1, PRDM14, TFAP2C, ZNF263 [PAZAR, ReMap, DoRothEA confidence B]; TFAP2A [JASPAR, ReMap, DoRothEA confidence C]

Target: UNC5A
Identifier: Q6ZN44
Protein name: Netrin receptor UNC5A